Vibrio sp. CDRSL-10 TSBA

Carbohydrate-active enzymes of this genome, by CAZy family (locus or protein name [GenBank protein]).
Taxonomy ID: 3145234
Lineage: cellular organisms; Bacteria; Pseudomonadati; Pseudomonadota; Gammaproteobacteria; Vibrionales; Vibrionaceae; Vibrio; unclassified Vibrio
Glycoside Hydrolases (GH) in 25 proteins; GlycosylTransferases (GT) in 27 proteins; Polysaccharide Lyases (PL) in 1 proteins; Carbohydrate Esterases (CE) in 2 proteins; Carbohydrate-Binding Modules (CBM) in 5 proteins

GH1
  ABDK09_17540 [XAW88793.1]
  ABDK09_04855 [XAW87562.1]
  ABDK09_12425 [XAW90251.1]
  ABDK09_13180 [XAW90366.1]
GH3
  ABDK09_20530 (NagZ) [XAW90793.1]
  ABDK09_01125 (fragment) [XAW88056.1]
  ABDK09_11165 [XAW90065.1]
  ABDK09_01120 (fragment) [XAW88055.1]
  ABDK09_03740 [XAW87382.1]
GH23
  ABDK09_18370 [XAW88927.1]
  ABDK09_08195 [XAW89665.1]
GH23+CBM50+CBM50
  ABDK09_20030 [XAW89136.1]
GH36
  ABDK09_16765 [XAW88696.1]
GH42
  ABDK09_14705 [XAW90607.1]
GH43
  ABDK09_13330 (fragment) [XAW90391.1]
GH53
  ABDK09_14655 (fragment) [XAW90597.1]
  ABDK09_14660 (fragment) [XAW90598.1]
  ABDK09_14700 [XAW90606.1]
GH68
  ABDK09_13355 [XAW90395.1]
GH102
  ABDK09_10775 (MltA) [XAW90005.1]
GHnc
  ABDK09_10145 [XAW89919.1]
  ABDK09_15405 [XAW88508.1]
  ABDK09_18625 (MltG) [XAW88961.1]
  ABDK09_11575 [XAW90727.1]
GT2
  ABDK09_09505 [XAW89824.1]
  ABDK09_09510 [XAW89825.1]
  ABDK09_08160 [XAW89659.1]
  ABDK09_09545 (fragment) [XAW89830.1]
  ABDK09_08090 [XAW89648.1]
GT4
  ABDK09_08080 (fragment) [XAW90700.1]
  ABDK09_03235 (fragment) [XAW88365.1]
  ABDK09_03180 (fragment) [XAW88358.1]
  ABDK09_09540 (fragment) [XAW89829.1]
  ABDK09_03215 [XAW88362.1]
  ABDK09_08165 [XAW89660.1]
  ABDK09_03185 [XAW88359.1]
  ABDK09_03230 (fragment) [XAW88364.1]
  ABDK09_08075 [XAW89646.1]
  ABDK09_08085 (fragment) [XAW89647.1]
  ABDK09_03175 (fragment) [XAW88357.1]
GT9
  ABDK09_08115 (WaaF) [XAW89651.1]
GT28
  ABDK09_10315 (MurG) [XAW90718.1]
GT30
  ABDK09_08110 (WaaA) [XAW89650.1]
GT51
  ABDK09_14720 (fragment) [XAW90609.1]
  ABDK09_15745 [XAW88547.1]
  ABDK09_22170 [XAW89386.1]
  ABDK09_20910 (MrcB) [XAW89232.1]
GT119
  ABDK09_11580 (RodA) [XAW90121.1]
  ABDK09_10310 (FtsW) [XAW89943.1]
GT121
  ABDK09_08105 [XAW89649.1]
GTnc
  ABDK09_09625 [XAW89842.1]
PL11
  ABDK09_09685 (fragment) [XAW89851.1]
CE9
  ABDK09_11790 (NagA) [XAW90152.1]
CE11
  ABDK09_10340 (LpxC) [XAW89946.1]
CBM41+CBM41+CBM48+GH13
  ABDK09_22475 (PulA) [XAW89416.1]
CBM50
  ABDK09_10025 (NlpD) [XAW89909.1]
CBM50+CBM50+CBM50
  ABDK09_08660 [XAW90703.1]